Pathway: Biotin metabolism - Candidatus Kinetoplastidibacterium stringomonadis
KEGG pathway kon00780
Organism: Candidatus Kinetoplastidibacterium stringomonadis (Prokaryotes > Bacteria > Betaproteobacteria > Kinetoplastidibacterium)
Projected from a reference pathway through KEGG orthologs, so not all of it need apply to this organism.
Class: Metabolism > Metabolism of cofactors and vitamins

Biotin (vitamin H or vitamin B7) is the essential cofactor of biotin-dependent carboxylases, such as pyruvate carboxylase and acetyl-CoA carboxylase. Mammals cannot synthesize biotin, while in bacteria, fungi, and plants it is synthesized from pimelate thioester through different pathways. In E. coli and many organisms, pimelate thioester is derived from malonyl-ACP. The pathway starts with the methylation to malonyl-ACP methyl ester, followed by the fatty acid chain elongation cycle to form pimeloyl-ACP methyl ester, which is then demethylated to form pimeloyl-ACP. Pimeloyl-ACP is converted to biotin through the final four steps in the biotin bicyclic ring assembly, which are conserved among biotin-producing organisms. In B. subtilis, biotin is derived from pimeloyl-ACP formed by oxidative cleavage of long-chain acyl-ACPs. Some bacteria synthesize biotin from pimeloyl-CoA derived from pimelate. Biotin is covalently attached to biotin-dependent carboxylase by biotin protein ligase, also known as holocarboxylase synthase in mammals, to form an active holocarboxylase. After degradation of the biotinylated carboxylase into biocytin, it is further degraded by biotinidase to release free biotin, which is recycled in holocarboxylase synthesis. Biotin is catabolized by beta-oxidation of the valeric acid side chain or oxidation of sulfur in the heterocyclic ring.

## Pimeloyl-ACP biosynthesis, BioC-BioH pathway, malonyl-ACP => pimeloyl-ACP (module M00572, partly present)
(1) Malonyl-[acyl-carrier protein] => Malonyl-[acp] methyl ester. S-Adenosyl-L-methionine + Malonyl-[acyl-carrier protein] <=> S-Adenosyl-L-homocysteine + Malonyl-[acp] methyl ester (R09543, EC 2.1.1.197). Catalysed by malonyl-CoA O-methyltransferase: CONE_0070.
(2) Malonyl-[acp] methyl ester => 3-Ketoglutaryl-[acp] methyl ester. Malonyl-[acp] methyl ester + Malonyl-[acyl-carrier protein] <=> 3-Ketoglutaryl-[acp] methyl ester + CO2 + Acyl-carrier protein (R10115, EC 2.3.1.179). Catalysed by 3-oxoacyl-[acyl-carrier-protein] synthase II: CONE_0706.
(3) 3-Ketoglutaryl-[acp] methyl ester => 3-Hydroxyglutaryl-[acp] methyl ester. 3-Ketoglutaryl-[acp] methyl ester + NADPH + H+ <=> 3-Hydroxyglutaryl-[acp] methyl ester + NADP+ (R10116, EC 1.1.1.100). Catalysed by 3-oxoacyl-[acyl-carrier protein] reductase: CONE_0708.
(4) 3-Hydroxyglutaryl-[acp] methyl ester => Enoylglutaryl-[acp] methyl ester. 3-Hydroxyglutaryl-[acp] methyl ester <=> Enoylglutaryl-[acp] methyl ester + H2O (R10117, EC 4.2.1.59). Catalysed by 3-hydroxyacyl-[acyl-carrier-protein] dehydratase: CONE_0561.
(5) Enoylglutaryl-[acp] methyl ester => Glutaryl-[acp] methyl ester. Enoylglutaryl-[acp] methyl ester + NADPH + H+ <=> Glutaryl-[acp] methyl ester + NADP+ (R10118, EC 1.3.1.10). Catalysed by enoyl-[acyl-carrier protein] reductase I: CONE_0022.
(6) Glutaryl-[acp] methyl ester => 3-Ketopimeloyl-[acp] methyl ester. Glutaryl-[acp] methyl ester + Malonyl-[acyl-carrier protein] <=> 3-Ketopimeloyl-[acp] methyl ester + CO2 + Acyl-carrier protein (R10119, EC 2.3.1.179). Catalysed by 3-oxoacyl-[acyl-carrier-protein] synthase II: CONE_0706.
(7) 3-Ketopimeloyl-[acp] methyl ester => 3-Hydroxypimeloyl-[acp] methyl ester. 3-Ketopimeloyl-[acp] methyl ester + NADPH + H+ <=> 3-Hydroxypimeloyl-[acp] methyl ester + NADP+ (R10120, EC 1.1.1.100). Catalysed by 3-oxoacyl-[acyl-carrier protein] reductase: CONE_0708.
(8) 3-Hydroxypimeloyl-[acp] methyl ester => Enoylpimeloyl-[acp] methyl ester. 3-Hydroxypimeloyl-[acp] methyl ester <=> Enoylpimeloyl-[acp] methyl ester + H2O (R10121, EC 4.2.1.59). Catalysed by 3-hydroxyacyl-[acyl-carrier-protein] dehydratase: CONE_0561.
(9) Enoylpimeloyl-[acp] methyl ester => Pimeloyl-[acyl-carrier protein] methyl ester. Enoylpimeloyl-[acp] methyl ester + NADPH + H+ <=> Pimeloyl-[acyl-carrier protein] methyl ester + NADP+ (R10122, EC 1.3.1.10). Catalysed by enoyl-[acyl-carrier protein] reductase I: CONE_0022.
(10) Pimeloyl-[acyl-carrier protein] methyl ester => Pimeloyl-[acyl-carrier protein]. Reaction R09725. No gene is listed for this step.

## Further reactions
  Biotin => Biotinyl-5'-AMP. ATP + Biotin <=> Diphosphate + Biotinyl-5'-AMP (R01074, EC 6.3.4.15). Catalysed by BirA family transcriptional regulator, biotin operon repressor / biotin---[acetyl-CoA-carboxylase] ligase: CONE_0126.
  Biotinyl-5'-AMP => Holo-[carboxylase]. Biotinyl-5'-AMP + Apo-[carboxylase] <=> AMP + Holo-[carboxylase] (R05145, EC 6.3.4.15). Catalysed by BirA family transcriptional regulator, biotin operon repressor / biotin---[acetyl-CoA-carboxylase] ligase: CONE_0126.
